Organism: Lotus japonicus
Source: MapMan bin assignment (PLAZA 5.0)

Genes assigned to this bin (2):
- Lj3g0002574
- Lj3g0025257

MapMan bin: Cell wall organisation > cutin and suberin > export > wax lipid exporter (CER5)
Identifier: 21.9.4.2
Parent bin: Cell wall organisation > cutin and suberin > export
